EMBL GEMs Erythrobacter marinus KCTC 23554: Tyrosine, Tryptophan, and Phenylalanine Metabolism
Organism: Erythrobacter marinus KCTC 23554
19 reactions and 19 genes.
The model file names no subsystems; reactions are grouped by the subsystem or pathway that their identifiers have in BiGG, VMH, KEGG or MetaCyc, so a group may be only a fragment of its pathway.

reaction | equation | compartment | EC | gene rule | PMID
DDPA: 3-deoxy-D-arabino-heptulosonate 7-phosphate synthetase | D-Erythrose 4-phosphate + H2O + Phosphoenolpyruvate -> 2-Dehydro-3-deoxy-D-arabino-heptonate 7-phosphate + Phosphate | cytosol | 2.5.1.54 | WP_047093315.1 | -
DHQS: 3-dehydroquinate synthase | 2-Dehydro-3-deoxy-D-arabino-heptonate 7-phosphate -> 3-Dehydroquinate + Phosphate | cytosol | 4.2.3.4 | WP_047093959.1 | -
DHQTi: 3-dehydroquinate dehydratase, irreversible | 3-Dehydroquinate -> 3-Dehydroshikimate + H2O | cytosol | 4.2.1.10 | WP_047094051.1 | -
SHK3Dr: Shikimate dehydrogenase | 3-Dehydroshikimate + H+ + NADPH <-> NADP+ + Shikimate | cytosol | 1.1.1.282 | WP_047092603.1 | -
SHKK: Shikimate kinase | ATP + Shikimate -> ADP + H+ + Shikimate 5-phosphate | cytosol | 2.7.1.71 | WP_047093958.1 | -
PSCVT: 3-phosphoshikimate 1-carboxyvinyltransferase | Phosphoenolpyruvate + Shikimate 5-phosphate <-> 5-O-(1-Carboxyvinyl)-3-phosphoshikimate + Phosphate | cytosol | 2.5.1.19 | WP_047093472.1 | -
CHORS: Chorismate synthase | 5-O-(1-Carboxyvinyl)-3-phosphoshikimate -> Chorismate + Phosphate | cytosol | 4.2.3.5 | WP_047092300.1 | -
ANS: Anthranilate synthase | Chorismate + L-Glutamine -> Anthranilate + L-Glutamate + H+ + Pyruvate | cytosol | 4.1.3.27 | WP_047093763.1 and WP_047093765.1 | -
ANPRT: Anthranilate phosphoribosyltransferase | Anthranilate + 5-Phospho-alpha-D-ribose 1-diphosphate -> Diphosphate + N-(5-Phospho-D-ribosyl)anthranilate | cytosol | 2.4.2.18 | WP_047093766.1 | -
PRAIi: Phosphoribosylanthranilate isomerase (irreversible) | N-(5-Phospho-D-ribosyl)anthranilate -> 1-(2-Carboxyphenylamino)-1-deoxy-D-ribulose 5-phosphate | cytosol | 5.3.1.24 | WP_047093453.1 | -
IGPS: Indole-3-glycerol-phosphate synthase | 1-(2-Carboxyphenylamino)-1-deoxy-D-ribulose 5-phosphate + H+ -> C'-(3-Indolyl)-glycerol 3-phosphate + CO2 + H2O | cytosol | 4.1.1.48 | WP_047093948.1 | -
TRPS1: Tryptophan synthase (indoleglycerol phosphate) | C'-(3-Indolyl)-glycerol 3-phosphate + L-Serine -> Glyceraldehyde 3-phosphate + H2O + L-Tryptophan | cytosol | 4.2.1.20 | WP_047093449.1 and WP_047093452.1 | -
TRPS3: Tryptophan synthase (indoleglycerol phosphate) | C'-(3-Indolyl)-glycerol 3-phosphate -> Glyceraldehyde 3-phosphate + Indole | cytosol | 4.2.1.20 | WP_047093449.1 | -
TRPS2: Tryptophan synthase (indole) | Indole + L-Serine -> H2O + L-Tryptophan | cytosol | 4.2.1.20 | WP_047093452.1 | -
PHETA1: Phenylalanine transaminase | 2-Oxoglutarate + L-Phenylalanine <-> L-Glutamate + Phenylpyruvate | cytosol | 2.6.1.9 | WP_047093191.1 or WP_047093211.1 | -
TYRTA: Tyrosine transaminase | 2-Oxoglutarate + L-Tyrosine <-> 3-(4-Hydroxyphenyl)pyruvate + L-Glutamate | cytosol | 2.6.1.1, 2.6.1.5, 2.6.1.57 | WP_047093191.1 or WP_047093211.1 | -
CHORM: Chorismate mutase | Chorismate -> Prephenate | cytosol | 5.4.99.5 | WP_047094040.1 | -
PPND: Prephenate dehydrogenase | NAD+ + Prephenate -> 3-(4-Hydroxyphenyl)pyruvate + CO2 + NADH | cytosol | 1.3.1.12 | WP_047092818.1 or WP_047093472.1 or WP_047094040.1 | -
PPNDH: Prephenate dehydratase | H+ + Prephenate -> CO2 + H2O + Phenylpyruvate | cytosol | 4.2.1.91 | WP_047092280.1 | -